IMP biosynthesis via salvage pathway in Arthrobacter psychrochitiniphilus

Class: Purine metabolism. Proteins placed by automatic annotation (unreviewed entries).

Sub-pathway: IMP from hypoxanthine
Step 1 of 1: hypoxanthine phosphoribosyltransferase (EC 2.4.2.8). Genes: hpt (CVS29_07995, A0A2V3DTD4)
  GMP + diphosphate = guanine + 5-phospho-alpha-D-ribose 1-diphosphate [RHEA:25424]
  IMP + diphosphate = hypoxanthine + 5-phospho-alpha-D-ribose 1-diphosphate [RHEA:17973]
